Fructose and mannose metabolism in unclassified Oscillospiraceae (metagenomic species pangenome msp_0747)
Subsystem of Gut microbiome atlas model msp_0747, a genome-scale metabolic model of unclassified Oscillospiraceae (metagenomic species pangenome msp_0747). It holds 4 reactions.
The model file names no subsystems; reactions are grouped by the subsystem or pathway that their identifiers have in BiGG, VMH, KEGG or MetaCyc, so a group may be only a fragment of its pathway.

- NAD + Sorbitol <=> NADH + H+ + D-Fructose in the cytosol. D-Glucitol:NAD+ 2-oxidoreductase (EC 1.1.1.14, 1.1.1.15), no gene assigned.
- ATP + D-Mannose => ADP + D-mannose-6-phosphate in the cytosol. ATP:D-glucose 6-phosphotransferase (EC 2.7.1.1, 2.7.1.7), no gene assigned.
- 2-Dehydro-3-deoxy-L-rhamnonate <=> Pyruvate + L-Lactaldehyde in the cytosol. rxn01619 (EC 4.1.2.-), no gene assigned.
- D-fructose-1-phosphate => Glycerone-phosphate + D-Glyceraldehyde in the cytosol. D-Fructose 1-phosphate D-glyceraldehyde-3-phosphate-lyase (EC 4.1.2.13), no gene assigned.